Protein glycosylation in Pelagomonas calceolata

Class: Protein modification. Proteins placed by automatic annotation (unreviewed entries).

Member: alpha-1,3-mannosyl-glycoprotein 2-beta-N-acetylglucosaminyltransferase (EC 2.4.1.101). Genes: PECAL_5P16330 (A0A8J2SVF0), PECAL_5P26560 (A0A8J2SVH9), PECAL_5P24080 (A0A8J2X2M4)
  N(4)-(alpha-D-Man-(1->3)-[alpha-D-Man-(1->3)-[alpha-D-Man-(1->6)]-alpha-D-Man-(1->6)]-beta-D-Man-(1->4)-beta-D-GlcNAc-(1->4)-beta-D-GlcNAc)-L-asparaginyl-[protein] (N-glucan mannose isomer 5A1,2) + UDP-N-acetyl-alpha-D-glucosamine = N(4)-{beta-D-GlcNAc-(1->2)-alpha-D-Man-(1->3)-[alpha-D-Man-(1->3)-[alpha-D-Man-(1->6)]-alpha-D-Man-(1->6)]-beta-D-Man-(1->4)-beta-D-GlcNAc-(1->4)-beta-D-GlcNAc}-L-asparaginyl-[protein] + UDP + H(+) [RHEA:11456]
Member: UDP-N-acetylglucosamine--dolichyl-phosphate N-acetylglucosaminephosphotransferase (EC 2.7.8.15). Genes: PECAL_4P07070 (A0A8J2SSJ2)
  a di-trans,poly-cis-dolichyl phosphate + UDP-N-acetyl-alpha-D-glucosamine = an N-acetyl-alpha-D-glucosaminyl-diphospho-di-trans,poly-cis-dolichol + UMP [RHEA:13289]
Member: peptidylprolyl isomerase (EC 5.2.1.8). Genes: PECAL_2P21270 (A0A8J2SEH8)
  [protein]-peptidylproline (omega=180) = [protein]-peptidylproline (omega=0) [RHEA:16237]
Member: alpha-1,6-mannosyl-glycoprotein 6-beta-N-acetylglucosaminyltransferase (EC 2.4.1.155). Genes: PECAL_2P30030 (A0A8J2SDF4)
  N(4)-{beta-D-GlcNAc-(1->2)-[beta-D-GlcNAc-(1->4)]-alpha-D-Man-(1->3)-[beta-D-GlcNAc-(1->2)-alpha-D-Man-(1->6)]-beta-D-Man-(1->4)-beta-D-GlcNAc-(1->4)-beta-D-GlcNAc}-L-asparaginyl-[protein] + UDP-N-acetyl-alpha-D-glucosamine = N(4)-{beta-D-GlcNAc-(1->2)-[beta-D-GlcNAc-(1->4)]-alpha-D-Man-(1->3)-[beta-D-GlcNAc-(1->2)-[beta-D-GlcNAc-(1->6)]-alpha-D-Man-(1->6)]-beta-D-Man-(1->4)-beta-D-GlcNAc-(1->4)-beta-D-GlcNAc}-L-asparaginyl-[protein] + UDP + H(+) [RHEA:16921]
Member: dolichyl-phosphate beta-D-mannosyltransferase (EC 2.4.1.83). Genes: PECAL_2P16880 (A0A8J2SDU4)
  a di-trans,poly-cis-dolichyl phosphate + GDP-alpha-D-mannose = a di-trans,poly-cis-dolichyl beta-D-mannosyl phosphate + GDP [RHEA:21184]
Member: dolichyl-diphosphooligosaccharide--protein glycotransferase (EC 2.4.99.18). Genes: PECAL_4P11830 (A0A8J2SUE8), PECAL_6P10330 (A0A8J2X4T0)
  a di-trans,poly-cis-dolichyl diphosphooligosaccharide + L-asparaginyl-[protein] = N(4)-(oligosaccharide-(1->4)-N-acetyl-beta-D-glucosaminyl-(1->4)-N-acetyl-beta-D-glucosaminyl)-L-asparaginyl-[protein] + a di-trans,poly-cis-dolichyl diphosphate + H(+) [RHEA:22980]
Member: GDP-Man:Man2GlcNAc2-PP-dolichol alpha-1,6-mannosyltransferase (EC 2.4.1.257); GDP-Man:Man1GlcNAc2-PP-dolichol alpha-1,3-mannosyltransferase (EC 2.4.1.132). Genes: PECAL_4P27940 (A0A7S3ZWR2)
  an alpha-D-Man-(1->3)-beta-D-Man-(1->4)-beta-D-GlcNAc-(1->4)-alpha-D-GlcNAc-diphospho-di-trans,poly-cis-dolichol + GDP-alpha-D-mannose = an alpha-D-Man-(1->3)-[alpha-D-Man-(1->6)]-beta-D-Man-(1->4)-beta-D-GlcNAc-(1->4)-alpha-D-GlcNAc-diphospho-di-trans,poly-cis-dolichol + GDP + H(+) [RHEA:29519]
  a beta-D-Man-(1->4)-beta-D-GlcNAc-(1->4)-alpha-D-GlcNAc-diphospho-di-trans,poly-cis-dolichol + GDP-alpha-D-mannose = an alpha-D-Man-(1->3)-beta-D-Man-(1->4)-beta-D-GlcNAc-(1->4)-alpha-D-GlcNAc-diphospho-di-trans,poly-cis-dolichol + GDP + H(+) [RHEA:29515]
Member: dolichyl-P-Man:Man7GlcNAc2-PP-dolichol alpha-1,6-mannosyltransferase (EC 2.4.1.260). Genes: PECAL_2P14470 (A0A8J2SI52)
  an alpha-D-Man-(1->2)-alpha-D-Man-(1->2)-alpha-D-Man-(1->3)-[alpha-D-Man-(1->2)-alpha-D-Man-(1->3)-alpha-D-Man-(1->6)]-beta-D-Man-(1->4)-beta-D-GlcNAc-(1->4)-alpha-D-GlcNAc-diphospho-di-trans,poly-cis-dolichol + a di-trans,poly-cis-dolichyl beta-D-mannosyl phosphate = an alpha-D-Man-(1->2)-alpha-D-Man-(1->2)-alpha-D-Man-(1->3)-[alpha-D-Man-(1->2)-alpha-D-Man-(1->3)-[alpha-D-Man-(1->6)]-alpha-D-Man-(1->6)]-beta-D-Man-(1->4)-beta-D-GlcNAc-(1->4)-alpha-D-GlcNAc-diphospho-di-trans,poly-cis-dolichol + a di-trans,poly-cis-dolichyl phosphate + H(+) [RHEA:29535]
Other members. Genes: PECAL_4P06240 (A0A7S4E4Z5), PECAL_3P21840 (A0A7S4E790), PECAL_2P24310 (A0A7S4E9J9), PECAL_1P06200 (A0A8J2S5U5), PECAL_1P19180 (A0A8J2SG86), PECAL_2P03700 (A0A8J2SIL0), PECAL_2P29450 (A0A8J2SMF0), PECAL_4P08710 (A0A8J2SNH8), PECAL_3P21280 (A0A8J2SSB6), PECAL_5P11440 (A0A8J2SXH3)
